CDP-diacylglycerol biosynthesis in Bauldia litoralis

Class: Phospholipid metabolism. Proteins placed by automatic annotation (unreviewed entries).

Sub-pathway: CDP-diacylglycerol from sn-glycerol 3-phosphate
Step 3 of 3: phosphatidate cytidylyltransferase (EC 2.7.7.41). Genes: SAMN02982931_00648 (A0A1G6AHW1), SAMN02982931_00968 (A0A1G6AXA2)
  a 1,2-diacyl-sn-glycero-3-phosphate + CTP + H(+) = a CDP-1,2-diacyl-sn-glycerol + diphosphate [RHEA:16229]
